Propanoate metabolism - Clavibacter phaseoli
KEGG pathway cpha00640
Organism: Clavibacter phaseoli (Prokaryotes > Bacteria > Actinomycetota > Clavibacter)
Projected from a reference pathway through KEGG orthologs, so not all of it need apply to this organism.
Class: Metabolism > Carbohydrate metabolism

Reactions:
* Propanoyl-CoA <=> Propenoyl-CoA. Propanoyl-CoA + Oxygen <=> Propenoyl-CoA + Hydrogen peroxide (R12356, EC 1.3.3.6). Catalysed by acyl-CoA oxidase: FGI33_09285.
* 3-Oxopropanoate => Acetyl-CoA. 3-Oxopropanoate + CoA + NAD+ <=> Acetyl-CoA + CO2 + NADH + H+ (R00705, EC 1.2.1.18, 1.2.1.27). Catalysed by malonate-semialdehyde dehydrogenase (acetylating) / methylmalonate-semialdehyde dehydrogenase: FGI33_09485.
* 3-Oxopropanoate => Acetyl-CoA. 3-Oxopropanoate + CoA + NADP+ <=> Acetyl-CoA + CO2 + NADPH + H+ (R00706, EC 1.2.1.18). Catalysed by malonate-semialdehyde dehydrogenase (acetylating) / methylmalonate-semialdehyde dehydrogenase: FGI33_09485.
* Propanoyl-CoA => (S)-Methylmalonyl-CoA. ATP + Propanoyl-CoA + HCO3- <=> ADP + Orthophosphate + (S)-Methylmalonyl-CoA (R01859, EC 6.4.1.3). Catalysed by acetyl-CoA/propionyl-CoA/long-chain acyl-CoA carboxylase, biotin carboxylase, biotin carboxyl carrier protein: FGI33_08340; propionyl-CoA/long-chain acyl-CoA carboxylase carboxyl transferase subunit: FGI33_08300.
* 2-Methylcitrate => (Z)-But-2-ene-1,2,3-tricarboxylate. 2-Methylcitrate <=> (Z)-But-2-ene-1,2,3-tricarboxylate + H2O (R04424, EC 4.2.1.79). Catalysed by 2-methylcitrate dehydratase: FGI33_01365.
* (2S,3R)-3-Hydroxybutane-1,2,3-tricarboxylate <=> Succinate. (2S,3R)-3-Hydroxybutane-1,2,3-tricarboxylate <=> Pyruvate + Succinate (R00409, EC 4.1.3.30). Catalysed by methylisocitrate lyase: prpB (FGI33_01370).
* Propanoyl-CoA <=> Propionyladenylate. Propionyladenylate + CoA <=> AMP + Propanoyl-CoA (R00926, EC 6.2.1.1). Catalysed by acetyl-CoA synthetase: FGI33_03450, acs (FGI33_04200), acs (FGI33_08715).
* Propionyladenylate <=> Propanoate. ATP + Propanoate <=> Diphosphate + Propionyladenylate (R01354, EC 6.2.1.1). Catalysed by acetyl-CoA synthetase: FGI33_03450, acs.
* Propanoyl phosphate <=> Propanoyl-CoA. Propanoyl-CoA + Orthophosphate <=> Propanoyl phosphate + CoA (R00921, EC 2.3.1.8). Catalysed by phosphate acetyltransferase: FGI33_08850.
* Thiamin diphosphate + 2-Oxobutanoate => 2-(alpha-Hydroxypropyl)thiamine diphosphate. 2-Oxobutanoate + Thiamin diphosphate <=> 2-(alpha-Hydroxypropyl)thiamine diphosphate + CO2 (R10996, EC 1.2.4.4). Catalysed by 2-oxoisovalerate dehydrogenase E1 component subunit alpha: FGI33_13310; 2-oxoisovalerate dehydrogenase E1 component subunit beta: FGI33_13315.
* 2-(alpha-Hydroxypropyl)thiamine diphosphate + Enzyme N6-(lipoyl)lysine <=> Enzyme N6-(S-propyldihydrolipoyl)lysine + Thiamin diphosphate (R10997, EC 1.2.4.4). Catalysed by 2-oxoisovalerate dehydrogenase E1 component subunit alpha: FGI33_13310; 2-oxoisovalerate dehydrogenase E1 component subunit beta: FGI33_13315.
* Enzyme N6-(S-propyldihydrolipoyl)lysine => Enzyme N6-(dihydrolipoyl)lysine + Propanoyl-CoA. Propanoyl-CoA + Enzyme N6-(dihydrolipoyl)lysine <=> CoA + Enzyme N6-(S-propyldihydrolipoyl)lysine (R10998, EC 2.3.1.168). Catalysed by 2-oxoisovalerate dehydrogenase E2 component (dihydrolipoyl transacylase): FGI33_13320.
* Enzyme N6-(dihydrolipoyl)lysine => Enzyme N6-(lipoyl)lysine. Enzyme N6-(dihydrolipoyl)lysine + NAD+ <=> Enzyme N6-(lipoyl)lysine + NADH + H+ (R07618, EC 1.8.1.4). Catalysed by dihydrolipoyl dehydrogenase: lpdA (FGI33_04940).
* Propanoate <=> Propanoyl phosphate. ATP + Propanoate <=> ADP + Propanoyl phosphate (R01353, EC 2.7.2.1). Catalysed by acetate kinase: FGI33_08845.
* Propenoyl-CoA => Propanoyl-CoA. Propanoyl-CoA + NADP+ <=> Propenoyl-CoA + NADPH + H+ (R00919, EC 1.3.1.-). Catalysed by acrylyl-CoA reductase (NADPH): FGI33_10400.
* beta-Alanine <=> 3-Oxopropanoate. beta-Alanine + 2-Oxoglutarate <=> 3-Oxopropanoate + L-Glutamate (R00908, EC 2.6.1.19). Catalysed by 4-aminobutyrate aminotransferase / (S)-3-amino-2-methylpropionate transaminase / 5-aminovalerate transaminase: gabT (FGI33_02290).
* Acetyl-CoA => Malonyl-CoA. ATP + Acetyl-CoA + HCO3- <=> ADP + Orthophosphate + Malonyl-CoA (R00742, EC 6.4.1.2). Catalysed by acetyl-CoA/propionyl-CoA/long-chain acyl-CoA carboxylase, biotin carboxylase, biotin carboxyl carrier protein: FGI33_08340.
* (S)-Methylmalonate semialdehyde => Propanoyl-CoA. (S)-Methylmalonate semialdehyde + CoA + NAD+ <=> Propanoyl-CoA + CO2 + NADH + H+ (R00935, EC 1.2.1.27). Catalysed by malonate-semialdehyde dehydrogenase (acetylating) / methylmalonate-semialdehyde dehydrogenase: FGI33_09485.
* Succinate <=> Succinyl-CoA. ATP + Succinate + CoA <=> ADP + Orthophosphate + Succinyl-CoA (R00405, EC 6.2.1.5). Catalysed by succinyl-CoA synthetase alpha subunit: sucD (FGI33_00545); succinyl-CoA synthetase beta subunit: sucC (FGI33_00540).

Modules complete in this genome:
* Methylcitrate cycle (M00982)
